Organism: Glycine max
Source: MapMan bin assignment (MapMan store resource 533)

Genes assigned to this bin (4):
- LOC100809392 (mitochondrial outer membrane import complex protein METAXIN)
- LOC100786767 (mitochondrial outer membrane import complex protein METAXIN)
- LOC100807761 (mitochondrial outer membrane import complex protein METAXIN)
- LOC100811573 (uncharacterized LOC100811573)

MapMan bin: Protein translocation > mitochondrion > outer mitochondrion membrane SAM insertion system > component Metaxin
Identifier: 23.2.3.2
Parent bin: Protein translocation > mitochondrion > outer mitochondrion membrane SAM insertion system
